# MAPK signaling pathway - fly - Mesocricetus auratus (golden hamster)
KEGG pathway maua04013
Organism: Mesocricetus auratus (golden hamster) (Eukaryotes > Animals > Mammals > Rodents)
The steps and any description are KEGG's general ones. This genome's genes are matched to them by orthology.
Class: Environmental Information Processing > Signal transduction

## Interactions and regulation (reference wiring, genes placed by orthology)
  Key: -> activation, -| inhibition, => induced expression, =| repressed expression, --- binding, -+- dissociation, ..> indirect effect, -/- lost interaction, ... state change.
  Egfr -> Shc1
  Shc1 -> Sos2/Sos1
  Sos2/Sos1 -> Kras
  Kras -> Braf
  Braf --- Ywhaq group (Ywhaq, Ywhaz, Ywhab, 101836626 [YWHAB_Q_Z])
  Braf phosphorylates Map2k1
  Map2k1 phosphorylates Mapk1/Mapk3
  Mapk1/Mapk3 -| Cic; Tle1 group (Tle1, Tle4, Tle6, Tle3, Tle2, Tle7); Etv6 (phosphorylation)
  Mapk1/Mapk3 phosphorylates Ets1
  Ets1 => Prox1
  Tle1 group =| Nr2e1
  Cic =| Nr2e1
  Etv6 =| Prox1
  Rasa1 -| Kras
  Ros1 -> Grb2; Ptpn11
  Grb2 -> Sos2/Sos1
  Ptpn11 -> Grb2
  Spry2 -| Grb2
  Spry2 -> Rasa3
  Rasa3 -| Kras
  Ppp2ca/Ppp2cb dephosphorylates Ksr2 and Braf
  Ksr2 --- Ywhaq group
  Cnksr2 -> Braf
  Cnksr2 --- Samd10/Samd12
  Ipo7 -> Mapk1/Mapk3
  Xpo1 -| Etv6
  Siah1/121139999 [SIAH1] --- Tbl1xr1/Tbl1x
  Siah1/121139999 [SIAH1] -> Ube2d1 group (Ube2d1, Ube2d4, Ube2d2, Ube2d3, 101826197 [UBE2D], 101827280 [UBE2D], 101828312 [UBE2D], 121139832 [UBE2D])
  Frk phosphorylates Dok2
  Src phosphorylates Dok2
  Tec phosphorylates Dok2
  Rreb1 -| Jun
  Jun => Bmp4; Pfn2 group (Pfn2, Pfn3, Pfn1, 101832130 [PFN], 101837848 [PFN], 121143336 [PFN]); Dusp10
  Dusp10 -| Mapk8/Mapk9/Mapk10 (dephosphorylation)
  Mapk8/Mapk9/Mapk10 phosphorylates Jun
  Mapk8/Mapk9/Mapk10 -| Etv6 (phosphorylation)
  Etv6 =| Bmp4; Pfn2 group; Dusp10
  Rac1 -> Tnik; Map3k9
  Tnik phosphorylates Map3k9 and Map3k7
  Tnik --- Traf6
  Traf6 --- Map3k7
  Map3k7 phosphorylates Map2k7 and Map2k4
  Map2k4 phosphorylates Mapk8/Mapk9/Mapk10
  Map2k7 phosphorylates Mapk8/Mapk9/Mapk10
  Map3k9 phosphorylates Map2k7
  Ppm1b -| Map3k9; Map3k7 (dephosphorylation)
  Strn4/Strn/Strn3 --- Mapk8/Mapk9/Mapk10; Map2k7; Jun
  Cyld -> Traf6
  Tab2 --- Traf6; Map3k7
  Map3k4 phosphorylates Map2k3
  Map2k3 phosphorylates Mapk14 group (Mapk14, Mapk13, Mapk11, Mapk12)
  Mapk14 group phosphorylates Atf2 and Mef2a
  Mapk14 group => Tbx2 (indirect effect)
  Atf2 => Duox2/Duox1
  Mef2a => Sod2
  Map3k5 phosphorylates Map2k3
  Map3k7 phosphorylates Map2k3
  Map3k9 phosphorylates Map2k3
  Bmp4 -> Bmpr1b
  Bmpr1b ..> Mapk14 group

## Genes
  Ets1 (101830286): protein C-ets-1 isoform X2 [K02678]
  Sos2 (101840462): LOW QUALITY PROTEIN: son of sevenless homolog 2 [K03099]
  Sos1 (101842876): son of sevenless homolog 1 [K03099]
  Traf6 (101830563): TNF receptor-associated factor 6 [K03175; EC 2.3.2.27]
  Etv6 (101841889): transcription factor ETV6 isoform X1 [K03211]
  Rasa1 (101834599): ras GTPase-activating protein 1 isoform X1 [K04352]
  Egfr (101838749): epidermal growth factor receptor isoform X2 [K04361; EC 2.7.10.1]
  Grb2 (101842418): growth factor receptor-bound protein 2 [K04364]
  Braf (101823512): serine/threonine-protein kinase B-raf isoform X1 [K04365; EC 2.7.11.1]
  Map2k1 (101831139): dual specificity mitogen-activated protein kinase kinase 1 isoform X1 [K04368; EC 2.7.12.2]
  Mapk1 (101825943): mitogen-activated protein kinase 1 [K04371; EC 2.7.11.24]
  Mapk3 (101841668): LOW QUALITY PROTEIN: mitogen-activated protein kinase 3 [K04371; EC 2.7.11.24]
  Ppp2ca (101823886): serine/threonine-protein phosphatase 2A catalytic subunit alpha isoform [K04382; EC 3.1.3.16]
  Ppp2cb (101842848): serine/threonine-protein phosphatase 2A catalytic subunit beta isoform [K04382; EC 3.1.3.16]
  Rac1 (101841113): ras-related C3 botulinum toxin substrate 1 isoform X2 [K04392]
  Tab2 (101844616): TGF-beta-activated kinase 1 and MAP3K7-binding protein 2 isoform X1 [K04404]
  Map3k9 (101822573): mitogen-activated protein kinase kinase kinase 9 isoform X1 [K04417; EC 2.7.11.25]
  Map3k5 (101833650): mitogen-activated protein kinase kinase kinase 5 [K04426; EC 2.7.11.25]
  Map3k7 (101822685): mitogen-activated protein kinase kinase kinase 7 isoform X1 [K04427; EC 2.7.11.25]
  Map3k4 (101825628): mitogen-activated protein kinase kinase kinase 4 isoform X1 [K04428; EC 2.7.11.25]
  Map2k4 (101823794): dual specificity mitogen-activated protein kinase kinase 4 isoform X3 [K04430; EC 2.7.12.2]
  Map2k7 (101838095): dual specificity mitogen-activated protein kinase kinase 7 isoform X1 [K04431; EC 2.7.12.2]
  Map2k3 (101838194): dual specificity mitogen-activated protein kinase kinase 3 isoform X1 [K04432; EC 2.7.12.2]
  Mapk8 (101827071): mitogen-activated protein kinase 8 isoform X1 [K04440; EC 2.7.11.24]
  Mapk9 (101832187): mitogen-activated protein kinase 9 isoform X1 [K04440; EC 2.7.11.24]
  Mapk10 (101841730): mitogen-activated protein kinase 10 isoform X1 [K04440; EC 2.7.11.24]
  Mapk14 (101824303): mitogen-activated protein kinase 14 isoform X1 [K04441; EC 2.7.11.24]
  Mapk13 (101824910): mitogen-activated protein kinase 13 [K04441; EC 2.7.11.24]
  Mapk11 (101826592): mitogen-activated protein kinase 11 isoform X1 [K04441; EC 2.7.11.24]
  Mapk12 (101833914): mitogen-activated protein kinase 12 [K04441; EC 2.7.11.24]
  Jun (101829259): transcription factor AP-1 [K04448]
  Atf2 (101836768): cyclic AMP-dependent transcription factor ATF-2 isoform X1 [K04450]
  Ppm1b (101828476): protein phosphatase 1B isoform X1 [K04461; EC 3.1.3.16]
  Tle1 (101822484): transducin-like enhancer protein 1 isoform X1 [K04497]
  Tle4 (101825872): transducin-like enhancer protein 4 isoform X6 [K04497]
  Tle6 (101834844): transducin-like enhancer protein 6 isoform X1 [K04497]
  Tle3 (101837335): transducin-like enhancer protein 3 isoform X1 [K04497]
  Tle2 (101838085): transducin-like enhancer protein 2 isoform X1 [K04497]
  Tle7 (121136629): transducin-like enhancer protein 7 [K04497]
  Siah1 (101842811): E3 ubiquitin-protein ligase SIAH1 isoform X1 [K04506; EC 2.3.2.27]
  121139999: E3 ubiquitin-protein ligase SIAH1A-like [K04506; EC 2.3.2.27]
  Tbl1xr1 (101831013): transducin (beta)-like 1 [K04508]
  Tbl1x (101832042): transducin (beta)-like 1 [K04508]
  Sod2 (101834519): superoxide dismutase [Mn], mitochondrial [K04564; EC 1.15.1.1]
  Bmp4 (101828063): bone morphogenetic protein 4 [K04662]
  Ros1 (101836363): proto-oncogene tyrosine-protein kinase ROS [K05088; EC 2.7.10.1]
  Src (101834139): proto-oncogene tyrosine-protein kinase Src isoform X1 [K05704; EC 2.7.10.2]
  Pfn2 (101825420): profilin-2 isoform X1 [K05759]
  Pfn3 (101827688): profilin-3 [K05759]
  101832130: profilin-2-like [K05759]
  101837848: profilin-1-like [K05759]
  Pfn1 (101839983): profilin-1 [K05759]
  121143336: LOW QUALITY PROTEIN: profilin-1-like [K05759]
  Shc1 (101841290): SHC-transforming protein 1 isoform X1 [K06279]
  101826197: ubiquitin-conjugating enzyme E2 D2B [K06689; EC 2.3.2.23]
  101827280: ubiquitin-conjugating enzyme E2 D3-like [K06689; EC 2.3.2.23]
  101828312: ubiquitin-conjugating enzyme E2 D2-like [K06689; EC 2.3.2.23]
  Ube2d1 (101828447): ubiquitin-conjugating enzyme E2 D1 isoform X2 [K06689; EC 2.3.2.23]
  Ube2d4 (101833214): ubiquitin-conjugating enzyme E2 D4 isoform X3 [K06689; EC 2.3.2.23]
  Ube2d2 (101833974): ubiquitin-conjugating enzyme E2 D2 isoform X2 [K06689; EC 2.3.2.23]
  Ube2d3 (101839765): ubiquitin-conjugating enzyme E2 D3 isoform X2 [K06689; EC 2.3.2.23]
  121139832: ubiquitin-conjugating enzyme E2 D3-like [K06689; EC 2.3.2.23]
  Ptpn11 (101833009): tyrosine-protein phosphatase non-receptor type 11 isoform X1 [K07293; EC 3.1.3.48]
  Tec (106022007): tyrosine-protein kinase Tec isoform X1 [K07364; EC 2.7.10.2]
  Kras (101835944): GTPase KRas isoform X1 [K07827]
  Nr2e1 (101825318): nuclear receptor subfamily 2 group E member 1 [K08545]
  Cyld (101837449): LOW QUALITY PROTEIN: ubiquitin carboxyl-terminal hydrolase CYLD [K08601; EC 3.4.19.12]
  Tnik (101827316): TRAF2 and NCK-interacting protein kinase isoform X1 [K08840; EC 2.7.11.1]
  Frk (101837153): tyrosine-protein kinase FRK [K08892; EC 2.7.10.2]
  Mef2a (101828353): myocyte-specific enhancer factor 2A isoform X1 [K09260]
  Tbx2 (101825234): T-box transcription factor TBX2 [K10176]
  Rasa3 (101839234): Ras GTPase-activating protein 3 [K12380]
  Duox2 (101839193): LOW QUALITY PROTEIN: dual oxidase 2 [K13411; EC 1.6.3.1, 1.11.1.-]
  Duox1 (101839454): dual oxidase 1 isoform X1 [K13411; EC 1.6.3.1, 1.11.1.-]
  Bmpr1b (101835618): bone morphogenetic protein receptor type-1B isoform X1 [K13578; EC 2.7.11.30]
  Xpo1 (101829698): exportin-1 [K14290]
  Ywhaq (101828221): 14-3-3 protein theta [K16197]
  Ywhaz (101832892): 14-3-3 protein zeta/delta [K16197]
  101836626: 14-3-3 protein zeta-like [K16197]
  Ywhab (101838010): 14-3-3 protein beta/alpha [K16197]
  Spry2 (101838213): protein sprouty homolog 2 [K17383]
  Cnksr2 (101832800): connector enhancer of kinase suppressor of ras 2 isoform X1 [K17536]
  Strn4 (101823700): striatin 1/3/4 [K17608]
  Strn (101835503): striatin 1/3/4 [K17608]
  Strn3 (101841095): striatin 1/3/4 [K17608]
  Ksr2 (101830180): kinase suppressor of Ras 2 isoform X1 [K18529; EC 2.7.11.1]
  Rreb1 (101828249): ras-responsive element-binding protein 1 isoform X1 [K20210]
  Prox1 (101844593): prospero homeobox protein 1 isoform X2 [K20211]
  Dusp10 (101829556): dual specificity protein phosphatase 10 [K20216; EC 3.1.3.16, 3.1.3.48]
  Ipo7 (101840664): importin-7 [K20223]
  Cic (101823166): LOW QUALITY PROTEIN: protein capicua homolog [K20225]
  Dok2 (101836527): docking protein 2 [K20234]
  Samd10 (101828377): sterile alpha motif domain-containing protein 10/12 [K28209]
  Samd12 (101834183): sterile alpha motif domain-containing protein 10/12 [K28209]
